# BGIOSGA001090 targets (part 10 of 10)

Organism: Oryza sativa Indica Group
Source: PlantRegMap
Method: promoter scan with the factor's binding motif, no further support

Genes with the motif in their promoter, continued:
BGIOSGA004019, BGIOSGA011212, BGIOSGA003183, BGIOSGA038148, BGIOSGA007664, BGIOSGA000730, BGIOSGA014945, BGIOSGA004933, BGIOSGA013479, BGIOSGA031548, BGIOSGA029715, BGIOSGA014751, BGIOSGA011929, BGIOSGA036535, BGIOSGA026378, BGIOSGA009199, BGIOSGA028953, BGIOSGA018662, BGIOSGA027730, BGIOSGA016437, BGIOSGA016414, BGIOSGA037751, BGIOSGA001812
